Organism: Amaricoccus macauensis. Proteins placed by automatic annotation (unreviewed entries).

Sub-pathway: 3-deoxy-D-manno-octulosonate from D-ribulose 5-phosphate
Step 2 of 3: 3-deoxy-8-phosphooctulonate synthase (EC 2.5.1.55). Genes: kdsA (HNP73_002090, A0A840SME1)
  D-arabinose 5-phosphate + phosphoenolpyruvate + H2O = 3-deoxy-alpha-D-manno-2-octulosonate-8-phosphate + phosphate [RHEA:14053]

Pathway: 3-deoxy-D-manno-octulosonate biosynthesis (carbohydrate biosynthesis) in Amaricoccus macauensis.
